pyrimidine deoxyribonucleotides de novo biosynthesis I in Fistulifera solaris
Subsystem of 16bestgem Fistulifera solaris, a genome-scale metabolic model of Fistulifera solaris. It holds 8 reactions and 85 genes.

- CDP + a reduced thioredoxin => dCDP + an oxidized thioredoxin + H2O in the cytosol. ribonucleoside-diphosphate reductase beta chain, encoded by (FisN_31Hh043 and FisN_31Lh043) or (FisN_2Lh247 and FisN_2Hh247) or (FisN_1Hh202 and FisN_1Lh202) or (FisN_26Hh058 and FisN_26Lh058) or (FisN_2Hh595 and FisN_2Lh595) or (FisN_2Lh595 and FisN_1Hh202 and FisN_1Lh202 and FisN_2Hh595) or (FisN_13Lh302 and FisN_13Hh302).
- ATP + dCDP => ADP + dCTP in the cytosol. nucleoside-diphosphate kinase, encoded by (FisN_38Lh022 and FisN_38Hh022) or (FisN_9Hh351 and FisN_9Lh351) or (FisN_1Hh336 and FisN_1Lh336) or (FisN_5Lh470 and FisN_5Hh470) or (FisN_1Hh202 and FisN_1Lh202) or (FisN_11Hh021 and FisN_11Lh021) or (FisN_22Hu103 and FisN_3Lu215) or (FisN_2Hh595 and FisN_2Lh595) or (FisN_6Hh065 and FisN_6Lh065) or (FisN_5Hu070) or (FisN_5Hh116 and FisN_5Lh116) or (FisN_11Hh021 and FisN_22Hu103 and FisN_3Lu215 and FisN_11Lh021) or (FisN_2Lh595 and FisN_1Hh202 and FisN_1Lh202 and FisN_2Hh595) or (FisN_1Hh100 and FisN_1Lh100).
- UDP + a reduced thioredoxin => dUDP + an oxidized thioredoxin + H2O in the cytosol. ribonucleoside-diphosphate reductase beta chain, encoded by (FisN_1Hh202 and FisN_1Lh202) or (FisN_31Hh043 and FisN_31Lh043) or (FisN_26Hh058 and FisN_26Lh058) or (FisN_2Hh595 and FisN_2Lh595) or (FisN_2Lh247 and FisN_2Hh247) or (FisN_2Lh595 and FisN_1Hh202 and FisN_1Lh202 and FisN_2Hh595) or (FisN_13Lh302 and FisN_13Hh302).
- ATP + dUDP => ADP + dUTP in the cytosol. nucleoside-diphosphate kinase, encoded by (FisN_1Hh336 and FisN_1Lh336) or (FisN_5Lh470 and FisN_5Hh470) or (FisN_22Hu103 and FisN_3Lu215) or (FisN_1Hh202 and FisN_1Lh202) or (FisN_38Lh022 and FisN_38Hh022) or (FisN_9Hh351 and FisN_9Lh351) or (FisN_2Hh595 and FisN_2Lh595) or (FisN_11Hh021 and FisN_11Lh021) or (FisN_6Hh065 and FisN_6Lh065) or (FisN_5Hu070) or (FisN_5Hh116 and FisN_5Lh116) or (FisN_11Hh021 and FisN_22Hu103 and FisN_3Lu215 and FisN_11Lh021) or (FisN_2Lh595 and FisN_1Hh202 and FisN_1Lh202 and FisN_2Hh595).
- dUTP + H2O => H+ + dUMP + diphosphate in the cytosol. dUTP pyrophosphatase, encoded by (FisN_24Lh172 and FisN_24Hh172) or (FisN_5Lh008 and FisN_5Hh008) or (FisN_2Lh527 and FisN_2Hh527) or (FisN_12Lh346 and FisN_12Hh346) or (FisN_1Lh207 and FisN_25Lh183 and FisN_23Lh029 and FisN_1Hh207 and FisN_25Hh183 and FisN_23Hh029) or (FisN_1Hh414 and FisN_1Lh414) or (FisN_23Hh121 and FisN_23Lh121) or (FisN_11Hh180 and FisN_11Lh180) or (FisN_23Hh029 and FisN_23Lh029) or (FisN_2Lh187 and FisN_2Hh187) or (FisN_22Hh262 and FisN_22Lh262) or (FisN_19Hh255 and FisN_19Lh255) or (FisN_29Lu103) or (FisN_25Lh183 and FisN_25Hh183) or (FisN_39Lh015 and FisN_39Hh015) or (FisN_6Lh304 and FisN_6Hh304) or (FisN_21Hh079 and FisN_21Lh079).
- a 5,10-methylenetetrahydrofolate + dUMP => dTMP + a 7,8-dihydrofolate in the cytosol. dihydrofolate reductase / thymidylate synthase, encoded by (FisN_4Lh108 and FisN_4Hh108) or (FisN_1Lh622 and FisN_1Hh622) or (FisN_3Lh090 and FisN_3Hh090) or (FisN_12Hh144 and FisN_12Lh144) or (FisN_24Lh197 and FisN_9Lh065 and FisN_9Hh065 and FisN_24Hh198 and FisN_24Hh197 and FisN_24Lh198) or (FisN_35Hh009 and FisN_35Lh009) or (FisN_6Lh356 and FisN_6Hh356) or (FisN_4Hu045).
- ATP + dTMP => ADP + dTDP in the cytosol. dTMP kinase, encoded by FisN_10Hh023 and FisN_10Lh023.
- ATP + dTDP => ADP + dTTP in the cytosol. nucleoside-diphosphate kinase, encoded by (FisN_2Lh595 and FisN_1Hh202 and FisN_1Lh202 and FisN_2Hh595) or (FisN_11Hh021 and FisN_22Hu103 and FisN_3Lu215 and FisN_11Lh021) or (FisN_38Lh022 and FisN_38Hh022) or (FisN_5Lh470 and FisN_5Hh470) or (FisN_11Hh021 and FisN_11Lh021) or (FisN_22Hu103 and FisN_3Lu215) or (FisN_1Hh202 and FisN_1Lh202) or (FisN_1Hh336 and FisN_1Lh336) or (FisN_9Hh351 and FisN_9Lh351) or (FisN_2Hh595 and FisN_2Lh595) or (FisN_6Hh065 and FisN_6Lh065) or (FisN_5Hu070) or (FisN_5Hh116 and FisN_5Lh116) or (FisN_1Hh100 and FisN_1Lh100).

Genes: FisN_31Hh043, FisN_31Lh043, FisN_2Lh247, FisN_2Hh247, FisN_1Hh202, FisN_1Lh202, FisN_26Hh058, FisN_26Lh058, FisN_2Hh595, FisN_2Lh595, FisN_13Lh302, FisN_13Hh302, FisN_38Lh022, FisN_38Hh022, FisN_9Hh351, FisN_9Lh351, FisN_1Hh336, FisN_1Lh336, FisN_5Lh470, FisN_5Hh470, FisN_11Hh021, FisN_11Lh021, FisN_22Hu103, FisN_3Lu215, FisN_6Hh065, FisN_6Lh065, FisN_5Hu070, FisN_5Hh116, FisN_5Lh116, FisN_1Hh100, FisN_1Lh100, FisN_10Hh023, FisN_10Lh023, FisN_24Lh172, FisN_24Hh172, FisN_5Lh008, FisN_5Hh008, FisN_2Lh527, FisN_2Hh527, FisN_12Lh346, FisN_12Hh346, FisN_1Lh207, FisN_25Lh183, FisN_23Lh029, FisN_1Hh207, FisN_25Hh183, FisN_23Hh029, FisN_1Hh414, FisN_1Lh414, FisN_23Hh121, FisN_23Lh121, FisN_11Hh180, FisN_11Lh180, FisN_2Lh187, FisN_2Hh187, FisN_22Hh262, FisN_22Lh262, FisN_19Hh255, FisN_19Lh255, FisN_29Lu103, FisN_39Lh015, FisN_39Hh015, FisN_6Lh304, FisN_6Hh304, FisN_21Hh079, FisN_21Lh079, FisN_4Lh108, FisN_4Hh108, FisN_1Lh622, FisN_1Hh622, FisN_3Lh090, FisN_3Hh090, FisN_12Hh144, FisN_12Lh144, FisN_24Lh197, FisN_9Lh065, FisN_9Hh065, FisN_24Hh198, FisN_24Hh197, FisN_24Lh198, FisN_35Hh009, FisN_35Lh009, FisN_6Lh356, FisN_6Hh356, FisN_4Hu045